Formaldehyde degradation in Clathrospora elynae

Class: One-carbon metabolism. Proteins placed by automatic annotation (unreviewed entries).

Sub-pathway: formate from formaldehyde (glutathione route)
Step 1 of 3: S-(hydroxymethyl)glutathione synthase (EC 4.4.1.22). Genes: EJ02DRAFT_459096 (A0A6A5SB59)
  S-(hydroxymethyl)glutathione = glutathione + formaldehyde [RHEA:22488]
